# Biosynthesis of various antibiotics - Pantoea jilinensis
KEGG pathway pji00998
Organism: Pantoea jilinensis (Prokaryotes > Bacteria > Enterobacteria > Pantoea)
The steps and any description are KEGG's general ones. This genome's genes are matched to them by orthology.
Only part of this genome's gene assignments is listed here.
Class: Metabolism > Biosynthesis of other secondary metabolites

## Reactions
- Anthraniloyl-CoA => 2-Methylquinolin-4-ol. Anthraniloyl-CoA + 2 Malonyl-CoA <=> 2-Methylquinolin-4-ol + 3 CO2 + 3 CoA (R12049, EC 2.3.1.-). Catalysed by acyl carrier protein: acpP (KTJ90_11995).
